Organism: Triticum turgidum
Source: MapMan bin assignment (PLAZA 5.0)

Genes assigned to this bin (4):
TRITD1Av1G230450, TRITD1Bv1G227970, TRITD3Av1G121160, TRITD3Bv1G103830

MapMan bin: RNA processing > pre-mRNA splicing > spliceosome assembly and disassembly > RNA helicase activities > RNA helicase (Sub2)
Identifier: 16.2.7.1.1
Parent bin: RNA processing > pre-mRNA splicing > spliceosome assembly and disassembly > RNA helicase activities
